C5-Branched dibasic acid metabolism - Pyricularia grisea
KEGG pathway pgri00660
Organism: Pyricularia grisea (Eukaryotes > Fungi > Ascomycetes > Sordariomycetes)
Genes are placed on KEGG's reference pathway by orthology. The organism may not use every step.
Class: Metabolism > Carbohydrate metabolism

[Reactions]
  D-erythro-3-Methylmalate <=> 2-Oxobutanoate. 2-Oxobutanoate + CO2 + NADH + H+ <=> D-erythro-3-Methylmalate + NAD+ (R00994, EC 1.1.1.85). Catalysed by 3-isopropylmalate dehydrogenase: PgNI_09524, PgNI_12481.
  Pyruvate => (S)-2-Acetolactate. (S)-2-Acetolactate + CO2 <=> 2 Pyruvate (R00226, EC 2.2.1.6). Catalysed by acetolactate synthase I/II/III large subunit: PgNI_05940; acetolactate synthase I/III small subunit: PgNI_08137.
